L-methionine biosynthesis via de novo pathway in Blastocystis sp. ATCC 50177/Nand II

Class: Amino-acid biosynthesis. Proteins placed by automatic annotation (unreviewed entries).

Other members. Genes: AV274_1281 (A0A196S8C9)
